UMP biosynthesis via de novo pathway in Phytophthora ramorum

Class: Pyrimidine metabolism. Proteins placed by automatic annotation (unreviewed entries).

Sub-pathway: (S)-dihydroorotate from bicarbonate
Step 2 of 3: aspartate carbamoyltransferase (EC 2.1.3.2). Genes: Phyra49061 (H3G723)
  carbamoyl phosphate + L-aspartate = N-carbamoyl-L-aspartate + phosphate + H(+) [RHEA:20013]
Step 3 of 3: dihydroorotase (EC 3.5.2.3). Genes: Phyra71129 (H3G8C5)
  (S)-dihydroorotate + H2O = N-carbamoyl-L-aspartate + H(+) [RHEA:24296]

Sub-pathway: orotate from (S)-dihydroorotate (quinone route)
Step 1 of 1: dihydroorotate dehydrogenase (quinone) (EC 1.3.5.2). Genes: Phyra72251 (H3GAQ0)
  (S)-dihydroorotate + a quinone = orotate + a quinol [RHEA:30187]

Sub-pathway: UMP from orotate
Step 2 of 2: orotidine-5'-phosphate decarboxylase (EC 4.1.1.23). Genes: Phyra41598 (H3G5G5)
  orotidine 5'-phosphate + H(+) = UMP + CO2 [RHEA:11596]
